Ergothioneine biosynthesis in Streptomyces asoensis

Class: Amino-acid biosynthesis. Proteins placed by automatic annotation (unreviewed entries).

Member: glutamate--cysteine ligase (EC 6.3.2.2). Genes: egtA (G9272_39400, A0A6M4XC24)
  L-cysteine + L-glutamate + ATP = gamma-L-glutamyl-L-cysteine + ADP + phosphate + H(+) [RHEA:13285]
Member: L-histidine N(alpha)-methyltransferase (EC 2.1.1.44). Genes: egtD (G9272_39385, A0A6M4WYP4)
  L-histidine + 3 S-adenosyl-L-methionine = hercynine + 3 S-adenosyl-L-homocysteine + 3 H(+) [RHEA:38471]
Member: gamma-glutamyl hercynylcysteine S-oxide synthase (EC 1.14.99.50). Genes: egtB (G9272_39395, A0A6M4X0D8)
  gamma-L-glutamyl-L-cysteine + hercynine + O2 = gamma-L-glutamyl-hercynylcysteine S-oxide + H2O [RHEA:42672]
Member: gamma-glutamyl hercynylcysteine S-oxide hydrolase (EC 3.5.1.118). Genes: egtC (G9272_39390, A0A6M4X1I0)
  gamma-L-glutamyl-hercynylcysteine S-oxide + H2O = S-(hercyn-2-yl)-L-cysteine S-oxide + L-glutamate [RHEA:42684]
